Aminobenzoate degradation in Epidermidibacterium keratini
Subsystem of 1891644.4 (emmamglass/ProbioticsAndWomensHealth), a genome-scale metabolic model of Epidermidibacterium keratini. It holds 17 reactions and 26 genes.
The model file names no subsystems; reactions are grouped by the subsystem or pathway that their identifiers have in BiGG, VMH, KEGG or MetaCyc, so a group may be only a fragment of its pathway.
Identifiers like sit:TM1040_1971 are KEGG genes, often of other species, which seem to stand in for this genome's matching genes.

reaction | equation | compartment | EC | gene rule | PMID
rxn03875_c: benzamide hydro-lyase | Cyanobenzene + H2O ⇌ Benzamide | cytosol | 4.2.1.84 | sit:TM1040_1971 or eke:EK0264_01945 or eke:EK0264_01940 | -
rxn03869_c: Acylamide aminohydrolase | Benzamide + H2O → NH3 + Benzoate | cytosol | 3.5.1.4 | eke:EK0264_00820 or mvq:MYVA_1393 or eke:EK0264_00740 or eke:EK0264_09845 or eke:EK0264_19065 or lagg:B0E33_10030 or eke:EK0264_03270 or eke:EK0264_02730 or vei:Veis_0353 | -
rxn07479_c: (S)-2-Hydroxy-2-Phenylacetate:Acceptor 2-Oxidoreductase | (S)-Mandelate + FMN ⇌ Benzoylformate + FMNH2 | cytosol | 1.1.99.31 | bhm:D558_0941 | -
rxn01294_c: Benzoylformate Carboxy-Lyase (Benzaldehyde-Forming) | Benzoylformate + H+ → Benzaldehyde + CO2 | cytosol | 4.1.1.7 | eke:EK0264_08700 | -
rxn00723_c: Anthranilate:CoA ligase (AMP-forming) | ATP + CoA + Anthranilate → Anthranilyl-CoA + PPi + AMP + H+ | cytosol | 6.2.1.32 | eke:EK0264_06025 | -
rxn02809_c: anthranilyl-CoA,NADH:oxygen oxidoreductase (de-aromatizing) | 2 NADPH + O2 + 2 H+ + Anthranilyl-CoA → 2-Amino-5-oxo-cyclohex-1-enecarboxy-CoA + H2O + 2 NADP | cytosol | 1.14.13.40 | eke:EK0264_06030 | -
rxn02808_c: anthranilyl-CoA,NADH:oxygen oxidoreductase (de-aromatizing) | 2 NADH + O2 + 2 H+ + Anthranilyl-CoA → 2-Amino-5-oxo-cyclohex-1-enecarboxy-CoA + H2O + 2 NAD | cytosol | 1.14.13.40 | eke:EK0264_06030 | -
rxn07541_c: rxn07541 | o-Nitrobenzoate + 2 NADPH + 2 H+ ⇌ o-Hydroxylaminobenzoate + H2O + 2 NADP | cytosol | 1.7.1.- | ag:BAF56676 | -
rxn01034_c: Benzoyl phosphate phosphohydrolase | Benzoyl phosphate + H2O → Benzoate + Phosphate + H+ | cytosol | 3.6.1.7 | eke:EK0264_03195 | -
rxn03969_c: vanillin:NAD oxidoreductase | Vanillin + H2O + NAD ⇌ Vanillate + NADH + 2 H+ | cytosol | 1.2.1.67 | phr:C6569_00880 or pstg:E8M01_18255 | -
rxn03586_c: vanillate:oxygen oxidoreductase (demethylating) | NADH + O2 + H+ + Vanillate → H2O + NAD + Formaldehyde + Protocatechuate | cytosol | 1.14.13.82 | nor:FA702_19200 or ack:C380_22785 | -
rxn07627_c: rxn07627 | Thiobenzamide + NADPH + O2 + H+ ⇌ Thiobenzamide S-oxide + H2O + NADP | cytosol | 1.14.13.- | eke:EK0264_02100 or eke:EK0264_06345 | -
rxn07628_c: rxn07628 | Thiobenzamide S-oxide + NADPH + O2 + H+ ⇌ Thiobenzamide S,S-dioxide + H2O + NADP | cytosol | 1.14.13.- | eke:EK0264_02100 or eke:EK0264_06345 | -
rxn01933_c: 4-Hydroxybenzoylformate carboxy-lyase | 4-Hydroxybenzoylformate + H+ → p-Hydroxybenzaldehyde + CO2 | cytosol | 4.1.1.7 | eke:EK0264_08700 | -
rxn00594_c: Anthranilate,Nadh:Oxygen Oxidoreductase (1,2-Hydroxylating, Deaminating, Decarboxylating) | Anthranilate + NADH + O2 + 3 H+ → NAD + CO2 + NH3 + Catechol | cytosol | 1.14.12.1 | bxe:Bxe_A1108 | -
rxn00595_c: Anthranilate,Nadph:Oxygen Oxidoreductase (1,2-Hydroxylating, Deaminating, Decarboxylating) | NADPH + O2 + 3 H+ + Anthranilate → NADP + CO2 + NH3 + Catechol | cytosol | 1.14.12.1 | bxe:Bxe_A1108 | -
rxn00921_c: 4-Hydroxybenzoate Carboxy-Lyase (Phenol-Forming) | 4-Hydroxybenzoate + H+ → Phenol + CO2 | cytosol | 4.1.1.61 | din:Selin_2041 | -